# Phytohormone action > abscisic acid > biosynthesis > neoxanthin cleavage protein

Organism: Calamus simplicifolius
Source: MapMan bin assignment (PLAZA 5.0)

Genes assigned to this bin (3):
- CALSI_Maker00012807
- CALSI_Maker00023619
- CALSI_Maker00036158

Identifier: 11.1.1.4
Parent bin: Phytohormone action > abscisic acid > biosynthesis
